MapMan bin: Vesicle trafficking > multi-pathway trafficking regulation > vesicle tethering > HOPS/CORVET tethering complexes > CORVET-specific component VPS8
Species: Physcomitrium patens
Database: MapMan bin assignment (MapMan store resource 542)
Identifier: 22.5.2.9.8
Parent bin: Vesicle trafficking > multi-pathway trafficking regulation > vesicle tethering > HOPS/CORVET tethering complexes

Genes assigned to this bin (2):
- pp3c17_2710v3.1
- pp3c7_20800v3.1
